Organism: Nocardia ignorata. Proteins placed by automatic annotation (unreviewed entries).

Sub-pathway: iminoaspartate from L-aspartate (oxidase route)
Step 1 of 1: L-aspartate oxidase (EC 1.4.3.16). Genes: DFR75_11123 (A0A4R6P3V3)
  L-aspartate + O2 = iminosuccinate + H2O2 [RHEA:25876]

Sub-pathway: nicotinate D-ribonucleotide from nicotinate
Step 1 of 1: nicotinate phosphoribosyltransferase (EC 6.3.4.21). Genes: DFR75_11423 (A0A4V3CMG4)
  5-phospho-alpha-D-ribose 1-diphosphate + nicotinate + ATP + H2O = nicotinate beta-D-ribonucleotide + ADP + phosphate + diphosphate [RHEA:36163]

Sub-pathway: quinolinate from iminoaspartate
Step 1 of 1: quinolinate synthase (EC 2.5.1.72). Genes: nadA (DFR75_11122, A0A4R6NYZ3)
  iminosuccinate + dihydroxyacetone phosphate = quinolinate + phosphate + 2 H2O + H(+) [RHEA:25888]

Sub-pathway: nicotinate D-ribonucleotide from quinolinate
Step 1 of 1: nicotinate-nucleotide diphosphorylase (carboxylating) (EC 2.4.2.19). Genes: DFR75_11124 (A0A4R6P133)
  nicotinate beta-D-ribonucleotide + CO2 + diphosphate = quinolinate + 5-phospho-alpha-D-ribose 1-diphosphate + 2 H(+) [RHEA:12733]

Sub-pathway: deamido-NAD(+) from nicotinate D-ribonucleotide
Step 1 of 1: nicotinate-nucleotide adenylyltransferase (EC 2.7.7.18). Genes: nadD (DFR75_103150, A0A4R6PLG0)
  nicotinate beta-D-ribonucleotide + ATP + H(+) = deamido-NAD(+) + diphosphate [RHEA:22860]

Sub-pathway: NAD(+) from deamido-NAD(+) (ammonia route)
Step 1 of 1: NAD(+) synthase (EC 6.3.1.5). Genes: nadE (DFR75_1011069, A0A4R6PTJ4)
  deamido-NAD(+) + NH4(+) + ATP = AMP + diphosphate + NAD(+) + H(+) [RHEA:21188]

Pathway: NAD(+) biosynthesis (cofactor biosynthesis) in Nocardia ignorata.
